EMBL GEMs Mycobacterium obuense DSM 44075: Glycolysis
Organism: Mycobacterium obuense DSM 44075
3 reactions and 2 genes.
The model file names no subsystems; reactions are grouped by the subsystem or pathway that their identifiers have in BiGG, VMH, KEGG or MetaCyc, so a group may be only a fragment of its pathway.

reaction | equation | compartment | EC | gene rule | PMID
2DHGLCK: Dehydrogluconokinase | ATP + 2 H+ + 2-Dehydro-D-gluconate -> ADP + 6-Phospho-2-dehydro-D-gluconate | cytosol | 2.7.1.13 | WP_082164235.1 | -
PGLCNDH: Phosphogluconate 2 dehydrogenase | Nicotinamide adenine dinucleotide phosphate - reduced + 6-Phospho-2-dehydro-D-gluconate <-> 6-Phospho-D-gluconate + 2 H+ + Nicotinamide adenine dinucleotide phosphate | cytosol | 1.1.1.43 | WP_048423309.1 | -
GADktpp | Flavin adenine dinucleotide oxidized [cytosol] + D-Gluconate [periplasm] <-> Flavin adenine dinucleotide reduced [cytosol] + 2-Dehydro-D-gluconate [periplasm] | several | 1.1.99.3 | - | -